Organism: Halotalea alkalilenta. Proteins placed by automatic annotation (unreviewed entries).

Member: molybdopterin synthase (EC 2.8.1.12). Genes: A5892_09415 (A0A172YEZ4)
  2 [molybdopterin-synthase sulfur-carrier protein]-C-terminal-Gly-aminoethanethioate + cyclic pyranopterin phosphate + H2O = molybdopterin + 2 [molybdopterin-synthase sulfur-carrier protein]-C-terminal Gly-Gly + 2 H(+) [RHEA:26333]
Member: molybdopterin molybdotransferase (EC 2.10.1.1). Genes: A5892_09405 (A0A172YEF4), A5892_12185 (A0A172YFT3)
  adenylyl-molybdopterin + molybdate = Mo-molybdopterin + AMP + H(+) [RHEA:35047]
Member: GTP 3',8-cyclase (EC 4.1.99.22). Genes: moaA (A5892_09420, A0A172YEJ2)
  GTP + AH2 + S-adenosyl-L-methionine = (8S)-3',8-cyclo-7,8-dihydroguanosine 5'-triphosphate + 5'-deoxyadenosine + L-methionine + A + H(+) [RHEA:49576]
Member: cyclic pyranopterin monophosphate synthase (EC 4.6.1.17). Genes: moaC (A5892_09410, A0A172YEF7)
  (8S)-3',8-cyclo-7,8-dihydroguanosine 5'-triphosphate = cyclic pyranopterin phosphate + diphosphate [RHEA:49580]
Other members. Genes: A5892_12180 (A0A172YK68)

Pathway: molybdopterin biosynthesis (cofactor biosynthesis) in Halotalea alkalilenta.
